Organism: Sinomonas atrocyanea. Proteins placed by automatic annotation (unreviewed entries).

Sub-pathway: D-glyceraldehyde 3-phosphate and beta-D-fructose 6-phosphate from D-ribose 5-phosphate and D-xylulose 5-phosphate (non-oxidative stage)
Step 2 of 3: transaldolase (EC 2.2.1.2). Genes: tal (SA2016_1969, A0A127A4T5), tal (SA2016_3850, A0A127A5S4)
  D-sedoheptulose 7-phosphate + D-glyceraldehyde 3-phosphate = D-erythrose 4-phosphate + beta-D-fructose 6-phosphate [RHEA:17053]

Sub-pathway: D-ribulose 5-phosphate from D-glucose 6-phosphate (oxidative stage)
Step 1 of 3: glucose-6-phosphate dehydrogenase (NADP(+)) (EC 1.1.1.49); glucose-6-phosphate dehydrogenase [NAD(P)(+)] (EC 1.1.1.363). Genes: zwf (SA2016_1967, A0A126ZZM5), zwf (SA2016_2397, A0A127A1T2), zwf (SA2016_3844, A0A127A6E0)
  D-glucose 6-phosphate + NADP(+) = 6-phospho-D-glucono-1,5-lactone + NADPH + H(+) [RHEA:15841]
Step 2 of 3: 6-phosphogluconolactonase (EC 3.1.1.31). Genes: pgl (SA2016_1965, A0A126ZZL4)
  6-phospho-D-glucono-1,5-lactone + H2O = 6-phospho-D-gluconate + H(+) [RHEA:12556]
Step 3 of 3: phosphogluconate dehydrogenase (NADP(+)-dependent, decarboxylating) (EC 1.1.1.44). Genes: SA2016_2369 (A0A127A0R1)
  6-phospho-D-gluconate + NADP(+) = D-ribulose 5-phosphate + CO2 + NADPH [RHEA:10116]

Pathway: pentose phosphate pathway (carbohydrate degradation) in Sinomonas atrocyanea.
